Photosynthesis > photophosphorylation > chlororespiration > NADH dehydrogenase-like (NDH) complex > assembly and maintenance > assembly factor (CRR6)
Selaginella moellendorffii, MapMan bin assignment (PLAZA 5.0)

Identifier: 1.1.8.1.6.5
Parent bin: Photosynthesis > photophosphorylation > chlororespiration > NADH dehydrogenase-like (NDH) complex > assembly and maintenance

Genes assigned to this bin (1):
- SMO119G0333
